Regulon: Carubv10027894m.g targets
Species: Capsella rubella
Database: PlantRegMap
Method: promoter motif matches that lie in conserved elements or pass the FunTFBS conservation filter

Targets with a functional binding site (FunTFBS) (229):
Carubv10000120m.g, Carubv10000170m.g, Carubv10000306m.g, Carubv10000376m.g, Carubv10000393m.g, Carubv10000458m.g, Carubv10000473m.g, Carubv10000479m.g, Carubv10000687m.g, Carubv10000884m.g, Carubv10000997m.g, Carubv10001086m.g, Carubv10001419m.g, Carubv10001585m.g, Carubv10002020m.g, Carubv10002136m.g, Carubv10002465m.g, Carubv10002496m.g, Carubv10002618m.g, Carubv10002643m.g, Carubv10002735m.g, Carubv10002774m.g, Carubv10003195m.g, Carubv10003217m.g, Carubv10003486m.g,
Carubv10003584m.g, Carubv10003699m.g, Carubv10003970m.g, Carubv10004122m.g, Carubv10004238m.g, Carubv10004311m.g, Carubv10004719m.g, Carubv10005371m.g, Carubv10005526m.g, Carubv10005533m.g, Carubv10005706m.g, Carubv10005759m.g, Carubv10005809m.g, Carubv10005862m.g, Carubv10005980m.g, Carubv10006035m.g, Carubv10006043m.g, Carubv10006060m.g, Carubv10006130m.g, Carubv10006185m.g, Carubv10006206m.g, Carubv10006520m.g, Carubv10006700m.g, Carubv10007148m.g, Carubv10007249m.g,
Carubv10007255m.g, Carubv10007431m.g, Carubv10007502m.g, Carubv10007691m.g, Carubv10007773m.g, Carubv10008169m.g, Carubv10008222m.g, Carubv10008235m.g, Carubv10008660m.g, Carubv10008822m.g, Carubv10009058m.g, Carubv10009063m.g, Carubv10009249m.g, Carubv10009444m.g, Carubv10009567m.g, Carubv10009826m.g, Carubv10009920m.g, Carubv10009998m.g, Carubv10009999m.g, Carubv10010213m.g, Carubv10010281m.g, Carubv10010408m.g, Carubv10010540m.g, Carubv10010610m.g, Carubv10010850m.g,
Carubv10010913m.g, Carubv10011065m.g, Carubv10011124m.g, Carubv10011251m.g, Carubv10011598m.g, Carubv10011796m.g, Carubv10011860m.g, Carubv10011926m.g, Carubv10012022m.g, Carubv10012101m.g, Carubv10012133m.g, Carubv10012184m.g, Carubv10012223m.g, Carubv10012330m.g, Carubv10012349m.g, Carubv10012376m.g, Carubv10012377m.g, Carubv10012383m.g, Carubv10012420m.g, Carubv10012464m.g, Carubv10012470m.g, Carubv10012511m.g, Carubv10012595m.g, Carubv10012627m.g, Carubv10013230m.g,
Carubv10013404m.g, Carubv10013539m.g, Carubv10013641m.g, Carubv10013856m.g, Carubv10013899m.g, Carubv10014015m.g, Carubv10014320m.g, Carubv10014325m.g, Carubv10014377m.g, Carubv10014913m.g, Carubv10015237m.g, Carubv10015330m.g, Carubv10015899m.g, Carubv10016093m.g, Carubv10016186m.g, Carubv10016325m.g, Carubv10016408m.g, Carubv10016512m.g, Carubv10016661m.g, Carubv10016664m.g, Carubv10016706m.g, Carubv10016768m.g, Carubv10016819m.g, Carubv10016859m.g, Carubv10016896m.g,
Carubv10016909m.g, Carubv10017109m.g, Carubv10017118m.g, Carubv10017126m.g, Carubv10017433m.g, Carubv10017440m.g, Carubv10017457m.g, Carubv10017469m.g, Carubv10017727m.g, Carubv10017902m.g, Carubv10017903m.g, Carubv10017966m.g, Carubv10018036m.g, Carubv10018159m.g, Carubv10018278m.g, Carubv10018417m.g, Carubv10018426m.g, Carubv10018618m.g, Carubv10018752m.g, Carubv10018843m.g, Carubv10018972m.g, Carubv10018986m.g, Carubv10019062m.g, Carubv10019137m.g, Carubv10019171m.g,
Carubv10019177m.g, Carubv10019195m.g, Carubv10019213m.g, Carubv10019260m.g, Carubv10019265m.g, Carubv10019323m.g, Carubv10019325m.g, Carubv10019360m.g, Carubv10019401m.g, Carubv10019553m.g, Carubv10019758m.g, Carubv10020022m.g, Carubv10020178m.g, Carubv10020394m.g, Carubv10021223m.g, Carubv10021321m.g, Carubv10021491m.g, Carubv10021823m.g, Carubv10021885m.g, Carubv10021938m.g, Carubv10022005m.g, Carubv10022096m.g, Carubv10022177m.g, Carubv10022243m.g, Carubv10022410m.g,
Carubv10022613m.g, Carubv10022799m.g, Carubv10022801m.g, Carubv10022813m.g, Carubv10023003m.g, Carubv10023022m.g, Carubv10023047m.g, Carubv10023133m.g, Carubv10023180m.g, Carubv10023220m.g, Carubv10023254m.g, Carubv10023342m.g, Carubv10023565m.g, Carubv10023691m.g, Carubv10023923m.g, Carubv10024267m.g, Carubv10024293m.g, Carubv10024352m.g, Carubv10024523m.g, Carubv10024536m.g, Carubv10024825m.g, Carubv10025004m.g, Carubv10025050m.g, Carubv10025130m.g, Carubv10025183m.g,
Carubv10025210m.g, Carubv10025446m.g, Carubv10025496m.g, Carubv10025569m.g, Carubv10025654m.g, Carubv10025724m.g, Carubv10025864m.g, Carubv10025865m.g, Carubv10025883m.g, Carubv10025945m.g, Carubv10026122m.g, Carubv10026434m.g, Carubv10026711m.g, Carubv10026815m.g, Carubv10026838m.g, Carubv10026974m.g, Carubv10027069m.g, Carubv10027189m.g, Carubv10027219m.g, Carubv10027344m.g, Carubv10028143m.g, Carubv10028238m.g, Carubv10028256m.g, Carubv10028318m.g, Carubv10028359m.g,
Carubv10028453m.g, Carubv10028571m.g, Carubv10028664m.g, Carubv10028665m.g

Targets with a motif in a conserved element (842):
Carubv10000039m.g Carubv10000087m.g Carubv10000209m.g Carubv10000248m.g Carubv10000362m.g Carubv10000388m.g Carubv10000506m.g Carubv10000554m.g Carubv10000563m.g Carubv10000569m.g Carubv10000593m.g Carubv10000633m.g Carubv10000649m.g Carubv10000684m.g Carubv10000778m.g Carubv10000823m.g Carubv10000854m.g Carubv10000876m.g Carubv10000879m.g Carubv10000923m.g Carubv10000936m.g Carubv10001014m.g Carubv10001024m.g Carubv10001096m.g Carubv10001124m.g
Carubv10001127m.g Carubv10001209m.g Carubv10001220m.g Carubv10001256m.g Carubv10001346m.g Carubv10001382m.g Carubv10001448m.g Carubv10001475m.g Carubv10001504m.g Carubv10001539m.g Carubv10001583m.g Carubv10001591m.g Carubv10001614m.g Carubv10001638m.g Carubv10001640m.g Carubv10001665m.g Carubv10001715m.g Carubv10001721m.g Carubv10001749m.g Carubv10001762m.g Carubv10001794m.g Carubv10001826m.g Carubv10001831m.g Carubv10001965m.g Carubv10002053m.g
Carubv10002073m.g Carubv10002075m.g Carubv10002138m.g Carubv10002139m.g Carubv10002142m.g Carubv10002207m.g Carubv10002260m.g Carubv10002381m.g Carubv10002395m.g Carubv10002401m.g Carubv10002408m.g Carubv10002440m.g Carubv10002462m.g Carubv10002469m.g Carubv10002574m.g Carubv10002620m.g Carubv10002626m.g Carubv10002751m.g Carubv10002793m.g Carubv10002828m.g Carubv10002848m.g Carubv10002863m.g Carubv10002905m.g Carubv10002932m.g Carubv10002983m.g
Carubv10003049m.g Carubv10003081m.g Carubv10003126m.g Carubv10003128m.g Carubv10003162m.g Carubv10003172m.g Carubv10003173m.g Carubv10003177m.g Carubv10003178m.g Carubv10003213m.g Carubv10003230m.g Carubv10003267m.g Carubv10003316m.g Carubv10003387m.g Carubv10003412m.g Carubv10003429m.g Carubv10003460m.g Carubv10003499m.g Carubv10003501m.g Carubv10003514m.g Carubv10003654m.g Carubv10003695m.g Carubv10003748m.g Carubv10003752m.g Carubv10003758m.g
Carubv10003763m.g Carubv10003804m.g Carubv10003808m.g Carubv10003835m.g Carubv10003863m.g Carubv10003879m.g Carubv10003898m.g Carubv10003912m.g Carubv10004006m.g Carubv10004007m.g Carubv10004127m.g Carubv10004143m.g Carubv10004146m.g Carubv10004154m.g Carubv10004196m.g Carubv10004232m.g Carubv10004237m.g Carubv10004275m.g Carubv10004276m.g Carubv10004322m.g Carubv10004327m.g Carubv10004368m.g Carubv10004388m.g Carubv10004473m.g Carubv10004610m.g
Carubv10004686m.g Carubv10004691m.g Carubv10004830m.g Carubv10004844m.g Carubv10004871m.g Carubv10004980m.g Carubv10004990m.g Carubv10005087m.g Carubv10005179m.g Carubv10005241m.g Carubv10005293m.g Carubv10005314m.g Carubv10005330m.g Carubv10005332m.g Carubv10005386m.g Carubv10005423m.g Carubv10005475m.g Carubv10005586m.g Carubv10005607m.g Carubv10005638m.g Carubv10005665m.g Carubv10005672m.g Carubv10005810m.g Carubv10005838m.g Carubv10005875m.g
Carubv10005883m.g Carubv10005910m.g Carubv10005949m.g Carubv10005959m.g Carubv10005992m.g Carubv10006009m.g Carubv10006023m.g Carubv10006027m.g Carubv10006042m.g Carubv10006072m.g Carubv10006191m.g Carubv10006207m.g Carubv10006213m.g Carubv10006275m.g Carubv10006332m.g Carubv10006348m.g Carubv10006351m.g Carubv10006369m.g Carubv10006376m.g Carubv10006385m.g Carubv10006392m.g Carubv10006416m.g Carubv10006423m.g Carubv10006426m.g Carubv10006432m.g
Carubv10006575m.g Carubv10006619m.g Carubv10006625m.g Carubv10006629m.g Carubv10006639m.g Carubv10006645m.g Carubv10006662m.g Carubv10006668m.g Carubv10006711m.g Carubv10006712m.g Carubv10006714m.g Carubv10006719m.g Carubv10006729m.g Carubv10006739m.g Carubv10006766m.g Carubv10006775m.g Carubv10006836m.g Carubv10006853m.g Carubv10006858m.g Carubv10006900m.g Carubv10006908m.g Carubv10006960m.g Carubv10006962m.g Carubv10006970m.g Carubv10006974m.g
Carubv10007021m.g Carubv10007062m.g Carubv10007072m.g Carubv10007097m.g Carubv10007130m.g Carubv10007173m.g Carubv10007185m.g Carubv10007207m.g Carubv10007291m.g Carubv10007347m.g Carubv10007365m.g Carubv10007372m.g Carubv10007395m.g Carubv10007398m.g Carubv10007444m.g Carubv10007468m.g Carubv10007492m.g Carubv10007505m.g Carubv10007631m.g Carubv10007703m.g Carubv10007704m.g Carubv10007715m.g Carubv10007717m.g Carubv10007766m.g Carubv10007822m.g
Carubv10007833m.g Carubv10007935m.g Carubv10008001m.g Carubv10008021m.g Carubv10008024m.g Carubv10008231m.g Carubv10008283m.g Carubv10008319m.g Carubv10008376m.g Carubv10008456m.g Carubv10008619m.g Carubv10008711m.g Carubv10008744m.g Carubv10008771m.g Carubv10008794m.g Carubv10008806m.g Carubv10008867m.g Carubv10008970m.g Carubv10009124m.g Carubv10009163m.g Carubv10009217m.g Carubv10009251m.g Carubv10009282m.g Carubv10009290m.g Carubv10009327m.g
Carubv10009340m.g Carubv10009341m.g Carubv10009342m.g Carubv10009346m.g Carubv10009377m.g Carubv10009418m.g Carubv10009454m.g Carubv10009480m.g Carubv10009574m.g Carubv10009581m.g Carubv10009699m.g Carubv10009746m.g Carubv10009762m.g Carubv10009796m.g Carubv10009806m.g Carubv10009810m.g Carubv10009845m.g Carubv10009863m.g Carubv10009864m.g Carubv10009869m.g Carubv10009878m.g Carubv10009904m.g Carubv10009977m.g Carubv10010006m.g Carubv10010016m.g
Carubv10010045m.g Carubv10010059m.g Carubv10010118m.g Carubv10010207m.g Carubv10010304m.g Carubv10010319m.g Carubv10010351m.g Carubv10010364m.g Carubv10010366m.g Carubv10010377m.g Carubv10010380m.g Carubv10010412m.g Carubv10010421m.g Carubv10010564m.g Carubv10010571m.g Carubv10010862m.g Carubv10010868m.g Carubv10010893m.g Carubv10010915m.g Carubv10010944m.g Carubv10010950m.g Carubv10011014m.g Carubv10011025m.g Carubv10011035m.g Carubv10011044m.g
Carubv10011052m.g Carubv10011056m.g Carubv10011058m.g Carubv10011072m.g Carubv10011098m.g Carubv10011101m.g Carubv10011102m.g Carubv10011119m.g Carubv10011121m.g Carubv10011125m.g Carubv10011195m.g Carubv10011359m.g Carubv10011360m.g Carubv10011367m.g Carubv10011408m.g Carubv10011417m.g Carubv10011423m.g Carubv10011434m.g Carubv10011468m.g Carubv10011586m.g Carubv10011609m.g Carubv10011615m.g Carubv10011621m.g Carubv10011657m.g Carubv10011719m.g
Carubv10011741m.g Carubv10011781m.g Carubv10011816m.g Carubv10011849m.g Carubv10011870m.g Carubv10011901m.g Carubv10011939m.g Carubv10011947m.g Carubv10011993m.g Carubv10011999m.g Carubv10012007m.g Carubv10012008m.g Carubv10012011m.g Carubv10012083m.g Carubv10012107m.g Carubv10012111m.g Carubv10012119m.g Carubv10012143m.g Carubv10012145m.g Carubv10012213m.g Carubv10012232m.g Carubv10012246m.g Carubv10012282m.g Carubv10012343m.g Carubv10012387m.g
Carubv10012395m.g Carubv10012421m.g Carubv10012492m.g Carubv10012506m.g Carubv10012520m.g Carubv10012545m.g Carubv10012555m.g Carubv10012611m.g Carubv10012625m.g Carubv10012642m.g Carubv10012660m.g Carubv10012664m.g Carubv10012687m.g Carubv10012722m.g Carubv10012759m.g Carubv10012760m.g Carubv10012765m.g Carubv10012836m.g Carubv10012904m.g Carubv10012910m.g Carubv10012922m.g Carubv10012982m.g Carubv10013064m.g Carubv10013082m.g Carubv10013135m.g
Carubv10013138m.g Carubv10013163m.g Carubv10013165m.g Carubv10013210m.g Carubv10013233m.g Carubv10013247m.g Carubv10013250m.g Carubv10013259m.g Carubv10013260m.g Carubv10013262m.g Carubv10013274m.g Carubv10013294m.g Carubv10013376m.g Carubv10013421m.g Carubv10013443m.g Carubv10013522m.g Carubv10013527m.g Carubv10013704m.g Carubv10013780m.g Carubv10013783m.g Carubv10013804m.g Carubv10013852m.g Carubv10013855m.g Carubv10013894m.g Carubv10013897m.g
Carubv10013913m.g Carubv10013983m.g Carubv10014007m.g Carubv10014059m.g Carubv10014084m.g Carubv10014123m.g Carubv10014157m.g Carubv10014236m.g Carubv10014277m.g Carubv10014313m.g Carubv10014327m.g Carubv10014356m.g Carubv10014390m.g Carubv10014393m.g Carubv10014404m.g Carubv10014418m.g Carubv10014425m.g Carubv10014477m.g Carubv10014561m.g Carubv10014563m.g Carubv10014571m.g Carubv10014601m.g Carubv10014628m.g Carubv10014658m.g Carubv10014729m.g
Carubv10014759m.g Carubv10014777m.g Carubv10014820m.g Carubv10014860m.g Carubv10014892m.g Carubv10014915m.g Carubv10014923m.g Carubv10014932m.g Carubv10014954m.g Carubv10014970m.g Carubv10014987m.g Carubv10015013m.g Carubv10015018m.g Carubv10015033m.g Carubv10015081m.g Carubv10015134m.g Carubv10015149m.g Carubv10015191m.g Carubv10015199m.g Carubv10015217m.g Carubv10015224m.g Carubv10015256m.g Carubv10015283m.g Carubv10015286m.g Carubv10015292m.g
Carubv10015310m.g Carubv10015321m.g Carubv10015333m.g Carubv10015369m.g Carubv10015405m.g Carubv10015407m.g Carubv10015429m.g Carubv10015454m.g Carubv10015463m.g Carubv10015475m.g Carubv10015521m.g Carubv10015534m.g Carubv10015559m.g Carubv10015606m.g Carubv10015627m.g Carubv10015630m.g Carubv10015636m.g Carubv10015646m.g Carubv10015710m.g Carubv10015721m.g Carubv10015738m.g Carubv10015745m.g Carubv10015749m.g Carubv10015756m.g Carubv10015798m.g
Carubv10015833m.g Carubv10015848m.g Carubv10015854m.g Carubv10015855m.g Carubv10015856m.g Carubv10015879m.g Carubv10015922m.g Carubv10015955m.g Carubv10015998m.g Carubv10016013m.g Carubv10016039m.g Carubv10016048m.g Carubv10016049m.g Carubv10016059m.g Carubv10016067m.g Carubv10016091m.g Carubv10016172m.g Carubv10016239m.g Carubv10016253m.g Carubv10016258m.g Carubv10016274m.g Carubv10016361m.g Carubv10016376m.g Carubv10016444m.g Carubv10016472m.g
Carubv10016479m.g Carubv10016536m.g Carubv10016650m.g Carubv10016731m.g Carubv10016806m.g Carubv10016832m.g Carubv10016835m.g Carubv10016843m.g Carubv10016956m.g Carubv10017007m.g Carubv10017062m.g Carubv10017082m.g Carubv10017095m.g Carubv10017228m.g Carubv10017248m.g Carubv10017290m.g Carubv10017306m.g Carubv10017360m.g Carubv10017425m.g Carubv10017450m.g Carubv10017471m.g Carubv10017474m.g Carubv10017476m.g Carubv10017507m.g Carubv10017542m.g
Carubv10017573m.g Carubv10017593m.g Carubv10017620m.g Carubv10017628m.g Carubv10017646m.g Carubv10017659m.g Carubv10017704m.g Carubv10017720m.g Carubv10017920m.g Carubv10017947m.g Carubv10018052m.g Carubv10018103m.g Carubv10018200m.g Carubv10018248m.g Carubv10018275m.g Carubv10018295m.g Carubv10018305m.g Carubv10018397m.g Carubv10018436m.g Carubv10018473m.g Carubv10018492m.g Carubv10018501m.g Carubv10018527m.g Carubv10018572m.g Carubv10018575m.g
Carubv10018597m.g Carubv10018612m.g Carubv10018670m.g Carubv10018671m.g Carubv10018688m.g Carubv10018699m.g Carubv10018719m.g Carubv10018733m.g Carubv10018785m.g Carubv10018788m.g Carubv10018827m.g Carubv10018837m.g Carubv10018887m.g Carubv10018902m.g Carubv10018919m.g Carubv10018930m.g Carubv10018958m.g Carubv10019038m.g Carubv10019135m.g Carubv10019163m.g Carubv10019235m.g Carubv10019246m.g Carubv10019253m.g Carubv10019267m.g Carubv10019312m.g
Carubv10019343m.g Carubv10019352m.g Carubv10019357m.g Carubv10019364m.g Carubv10019371m.g Carubv10019429m.g Carubv10019475m.g Carubv10019490m.g Carubv10019533m.g Carubv10019601m.g Carubv10019636m.g Carubv10019674m.g Carubv10019689m.g Carubv10019721m.g Carubv10019786m.g Carubv10019795m.g Carubv10019817m.g Carubv10019833m.g Carubv10019928m.g Carubv10019936m.g Carubv10019957m.g Carubv10020002m.g Carubv10020012m.g Carubv10020133m.g Carubv10020181m.g
Carubv10020251m.g Carubv10020268m.g Carubv10020327m.g Carubv10020370m.g Carubv10020375m.g Carubv10020436m.g Carubv10020464m.g Carubv10020504m.g Carubv10020507m.g Carubv10020518m.g Carubv10020528m.g Carubv10020534m.g Carubv10020553m.g Carubv10020646m.g Carubv10020655m.g Carubv10020674m.g Carubv10020682m.g Carubv10020685m.g Carubv10020704m.g Carubv10020728m.g Carubv10020830m.g Carubv10020853m.g Carubv10020861m.g Carubv10020869m.g Carubv10020931m.g
Carubv10020945m.g Carubv10020995m.g Carubv10021035m.g Carubv10021069m.g Carubv10021167m.g Carubv10021262m.g Carubv10021410m.g Carubv10021426m.g Carubv10021435m.g Carubv10021490m.g Carubv10021515m.g Carubv10021539m.g Carubv10021593m.g Carubv10021633m.g Carubv10021643m.g Carubv10021648m.g Carubv10021692m.g Carubv10021768m.g Carubv10021841m.g Carubv10021849m.g Carubv10021904m.g Carubv10021919m.g Carubv10021932m.g Carubv10022001m.g Carubv10022083m.g
Carubv10022135m.g Carubv10022154m.g Carubv10022180m.g Carubv10022183m.g Carubv10022219m.g Carubv10022221m.g Carubv10022292m.g Carubv10022317m.g Carubv10022326m.g Carubv10022346m.g Carubv10022360m.g Carubv10022381m.g Carubv10022420m.g Carubv10022432m.g Carubv10022575m.g Carubv10022685m.g Carubv10022777m.g Carubv10022827m.g Carubv10022979m.g Carubv10022995m.g Carubv10023116m.g Carubv10023162m.g Carubv10023422m.g Carubv10023426m.g Carubv10023522m.g
Carubv10023524m.g Carubv10023537m.g Carubv10023588m.g Carubv10023683m.g Carubv10023735m.g Carubv10023771m.g Carubv10023796m.g Carubv10023864m.g Carubv10023901m.g Carubv10023918m.g Carubv10023965m.g Carubv10023999m.g Carubv10024016m.g Carubv10024032m.g Carubv10024041m.g Carubv10024076m.g Carubv10024155m.g Carubv10024220m.g Carubv10024240m.g Carubv10024250m.g Carubv10024300m.g Carubv10024325m.g Carubv10024379m.g Carubv10024396m.g Carubv10024442m.g
Carubv10024463m.g Carubv10024521m.g Carubv10024577m.g Carubv10024584m.g Carubv10024613m.g Carubv10024658m.g Carubv10024687m.g Carubv10024689m.g Carubv10024696m.g Carubv10024707m.g Carubv10024708m.g Carubv10024793m.g Carubv10024820m.g Carubv10024832m.g Carubv10024838m.g Carubv10024844m.g Carubv10024850m.g Carubv10024892m.g Carubv10024961m.g Carubv10024983m.g Carubv10025017m.g Carubv10025047m.g Carubv10025092m.g Carubv10025139m.g Carubv10025156m.g
Carubv10025189m.g Carubv10025193m.g Carubv10025220m.g Carubv10025225m.g Carubv10025236m.g Carubv10025273m.g Carubv10025278m.g Carubv10025303m.g Carubv10025307m.g Carubv10025350m.g Carubv10025368m.g Carubv10025424m.g Carubv10025452m.g Carubv10025461m.g Carubv10025478m.g Carubv10025482m.g Carubv10025485m.g Carubv10025494m.g Carubv10025547m.g Carubv10025557m.g Carubv10025576m.g Carubv10025581m.g Carubv10025599m.g Carubv10025602m.g Carubv10025643m.g
Carubv10025645m.g Carubv10025695m.g Carubv10025734m.g Carubv10025754m.g Carubv10025790m.g Carubv10025841m.g Carubv10025942m.g Carubv10025972m.g Carubv10025975m.g Carubv10025983m.g Carubv10026025m.g Carubv10026036m.g Carubv10026056m.g Carubv10026064m.g Carubv10026096m.g Carubv10026100m.g Carubv10026153m.g Carubv10026249m.g Carubv10026264m.g Carubv10026302m.g Carubv10026306m.g Carubv10026370m.g Carubv10026472m.g Carubv10026509m.g Carubv10026700m.g
Carubv10026733m.g Carubv10026763m.g Carubv10026798m.g Carubv10026884m.g Carubv10026939m.g Carubv10026947m.g Carubv10026960m.g Carubv10026978m.g Carubv10027003m.g Carubv10027074m.g Carubv10027089m.g Carubv10027109m.g Carubv10027156m.g Carubv10027161m.g Carubv10027202m.g Carubv10027243m.g Carubv10027252m.g Carubv10027279m.g Carubv10027361m.g Carubv10027369m.g Carubv10027459m.g Carubv10027507m.g Carubv10027547m.g Carubv10027565m.g Carubv10027573m.g
Carubv10027621m.g Carubv10027633m.g Carubv10027640m.g Carubv10027687m.g Carubv10027703m.g Carubv10027704m.g Carubv10027720m.g Carubv10027800m.g Carubv10027812m.g Carubv10027880m.g Carubv10027890m.g Carubv10027923m.g Carubv10027943m.g Carubv10027955m.g Carubv10028008m.g Carubv10028020m.g Carubv10028073m.g Carubv10028077m.g Carubv10028138m.g Carubv10028176m.g Carubv10028203m.g Carubv10028225m.g Carubv10028229m.g Carubv10028249m.g Carubv10028272m.g
Carubv10028282m.g Carubv10028289m.g Carubv10028330m.g Carubv10028340m.g Carubv10028379m.g Carubv10028385m.g Carubv10028392m.g Carubv10028423m.g Carubv10028458m.g Carubv10028477m.g Carubv10028484m.g Carubv10028541m.g Carubv10028590m.g Carubv10028602m.g Carubv10028613m.g Carubv10028629m.g Carubv10028649m.g
